Phenylalanine, tyrosine and tryptophan biosynthesis - Halobacillus litoralis
KEGG pathway hli00400
Organism: Halobacillus litoralis (Prokaryotes > Bacteria > Bacilli > Halobacillus)
The steps and any description are KEGG's general ones. This genome's genes are matched to them by orthology.
Class: Metabolism > Amino acid metabolism

Shikimate pathway, phosphoenolpyruvate + erythrose-4P => chorismate (module M00022, complete in this genome):
(1) Phosphoenolpyruvate + D-Erythrose 4-phosphate => 2-Dehydro-3-deoxy-D-arabino-heptonate 7-phosphate. Phosphoenolpyruvate + D-Erythrose 4-phosphate + H2O <=> 2-Dehydro-3-deoxy-D-arabino-heptonate 7-phosphate + Orthophosphate (R01826, EC 2.5.1.54). Catalysed by 3-deoxy-7-phosphoheptulonate synthase / chorismate mutase: HLI_17730.
(2) 2-Dehydro-3-deoxy-D-arabino-heptonate 7-phosphate => 3-Dehydroquinate. 2-Dehydro-3-deoxy-D-arabino-heptonate 7-phosphate <=> 3-Dehydroquinate + Orthophosphate (R03083, EC 4.2.3.4). Catalysed by 3-dehydroquinate synthase: HLI_00490.
(3) 3-Dehydroquinate <=> 3-Dehydroshikimate. 3-Dehydroquinate <=> 3-Dehydroshikimate + H2O (R03084, EC 4.2.1.10). Catalysed by 3-dehydroquinate dehydratase II: aroQ (HLI_19390).
(4) 3-Dehydroshikimate <=> Shikimate. Shikimate + NADP+ <=> 3-Dehydroshikimate + NADPH + H+ (R02413, EC 1.1.1.25). Catalysed by shikimate dehydrogenase: aroE (HLI_18840).
(5) Shikimate => Shikimate 3-phosphate. ATP + Shikimate <=> ADP + Shikimate 3-phosphate (R02412, EC 2.7.1.71). Catalysed by shikimate kinase: HLI_19325.
(6) Shikimate 3-phosphate <=> 5-O-(1-Carboxyvinyl)-3-phosphoshikimate. Phosphoenolpyruvate + Shikimate 3-phosphate <=> Orthophosphate + 5-O-(1-Carboxyvinyl)-3-phosphoshikimate (R03460, EC 2.5.1.19). Catalysed by 3-phosphoshikimate 1-carboxyvinyltransferase: aroA (HLI_00510).
(7) 5-O-(1-Carboxyvinyl)-3-phosphoshikimate => Chorismate. 5-O-(1-Carboxyvinyl)-3-phosphoshikimate <=> Chorismate + Orthophosphate (R01714, EC 4.2.3.5). Catalysed by chorismate synthase: HLI_00485.

Tryptophan biosynthesis, chorismate => tryptophan (module M00023, partly present):
(1) Chorismate => Anthranilate. Chorismate + Ammonia <=> Anthranilate + Pyruvate + H2O (R00985, EC 4.1.3.27). Catalysed by anthranilate synthase component I: HLI_06505. Alternatively: Chorismate + L-Glutamine <=> Anthranilate + Pyruvate + L-Glutamate (R00986, EC 4.1.3.27). Catalysed by anthranilate synthase component I: HLI_06505.
(2) Anthranilate <=> N-(5-Phospho-D-ribosyl)anthranilate. N-(5-Phospho-D-ribosyl)anthranilate + Diphosphate <=> Anthranilate + 5-Phospho-alpha-D-ribose 1-diphosphate (R01073, EC 2.4.2.18). Catalysed by anthranilate phosphoribosyltransferase: trpD (HLI_06500).
(3) N-(5-Phospho-D-ribosyl)anthranilate <=> 1-(2-Carboxyphenylamino)-1-deoxy-D-ribulose 5-phosphate (R03509, EC 5.3.1.24). Catalysed by phosphoribosylanthranilate isomerase: HLI_06490.
(4) 1-(2-Carboxyphenylamino)-1-deoxy-D-ribulose 5-phosphate <=> Indoleglycerol phosphate. 1-(2-Carboxyphenylamino)-1-deoxy-D-ribulose 5-phosphate <=> Indoleglycerol phosphate + CO2 + H2O (R03508, EC 4.1.1.48). Catalysed by indole-3-glycerol phosphate synthase: HLI_06495.
(5) Indoleglycerol phosphate <=> L-Tryptophan. L-Serine + Indoleglycerol phosphate <=> L-Tryptophan + D-Glyceraldehyde 3-phosphate + H2O (R02722, EC 4.2.1.20). Catalysed by tryptophan synthase alpha chain: HLI_06480; tryptophan synthase beta chain: trpB (HLI_06485).

Phenylalanine biosynthesis, chorismate => phenylpyruvate => phenylalanine (module M00024, partly present):
(1) Chorismate <=> Prephenate (R01715, EC 5.4.99.5). Catalysed by chorismate mutase: aroH (HLI_00495); chorismate mutase: HLI_18545; 3-deoxy-7-phosphoheptulonate synthase / chorismate mutase: HLI_17730.
(2) Prephenate => Phenylpyruvate. Prephenate <=> Phenylpyruvate + H2O + CO2 (R01373, EC 4.2.1.51). Catalysed by prephenate dehydratase: HLI_18550.
(3) Phenylpyruvate <=> L-Phenylalanine. L-Phenylalanine + 2-Oxoglutarate <=> Phenylpyruvate + L-Glutamate (R00694, EC 2.6.1.1, 2.6.1.9). Catalysed by aspartate aminotransferase: HLI_00635; histidinol-phosphate aminotransferase: HLI_00500, HLI_19700.

Tyrosine biosynthesis, chorismate => HPP => tyrosine (module M00025, partly present):
(1) Chorismate <=> Prephenate. Reaction R01715 (aroH, HLI_18545, HLI_17730), as in step 1 of module M00024.
(2) Prephenate <=> 3-(4-Hydroxyphenyl)pyruvate. Prephenate + NAD+ <=> 3-(4-Hydroxyphenyl)pyruvate + CO2 + NADH + H+ (R01728, EC 1.3.1.12). Catalysed by prephenate dehydrogenase: HLI_00505.
(3) 3-(4-Hydroxyphenyl)pyruvate <=> L-Tyrosine. L-Tyrosine + 2-Oxoglutarate <=> 3-(4-Hydroxyphenyl)pyruvate + L-Glutamate (R00734, EC 2.6.1.1, 2.6.1.9). Catalysed by aspartate aminotransferase: HLI_00635; histidinol-phosphate aminotransferase: HLI_00500, HLI_19700.

Further reactions:
L-Arogenate => L-Phenylalanine. L-Arogenate <=> L-Phenylalanine + H2O + CO2 (R00691, EC 4.2.1.51). Catalysed by prephenate dehydratase: HLI_18550.
Indoleglycerol phosphate <=> Indole. Indoleglycerol phosphate <=> Indole + D-Glyceraldehyde 3-phosphate (R02340, EC 4.2.1.20). Catalysed by tryptophan synthase alpha chain: HLI_06480; tryptophan synthase beta chain: trpB.
Indole => L-Tryptophan. L-Serine + Indole <=> L-Tryptophan + H2O (R00674, EC 4.2.1.20). Catalysed by tryptophan synthase alpha chain: HLI_06480; tryptophan synthase beta chain: trpB.
L-Phenylalanine => Phenylpyruvate. L-Phenylalanine + H2O + Oxygen <=> Phenylpyruvate + Ammonia + Hydrogen peroxide (R00689, EC 1.4.3.2). Catalysed by L-amino-acid oxidase: HLI_03585.
L-Tyrosine => 3-(4-Hydroxyphenyl)pyruvate. L-Tyrosine + H2O + Oxygen <=> 3-(4-Hydroxyphenyl)pyruvate + Ammonia + Hydrogen peroxide (R00729, EC 1.4.3.2). Catalysed by L-amino-acid oxidase: HLI_03585.

Modules complete in this genome:
Shikimate pathway, phosphoenolpyruvate + erythrose-4P => chorismate (M00022)
